Solute transport > primary active transport > V-type ATPase complex > peripheral V1 subcomplex > subunit E
Erigeron canadensis, MapMan bin assignment (PLAZA 5.0)

Identifier: 24.1.1.2.5
Parent bin: Solute transport > primary active transport > V-type ATPase complex > peripheral V1 subcomplex

Genes assigned to this bin (3):
- ECA240G3206
- ECA233G6055
- ECA247G1308
